Gut microbiome atlas model msp_1435: Pentose phosphate pathway
Organism: unclassified Clostridiales 2 (metagenomic species pangenome msp_1435)
9 reactions.
The model file names no subsystems; reactions are grouped by the subsystem or pathway that their identifiers have in BiGG, VMH, KEGG or MetaCyc, so a group may be only a fragment of its pathway.

reaction | equation | compartment | EC | gene rule | PMID
rxn00772: ATP:D-ribose 5-phosphotransferase | ATP + D-Ribose => ADP + ribose-5-phosphate | cytosol | 2.7.1.15 | - | -
rxn00770: ATP:D-ribose-5-phosphate pyrophosphotransferase | ATP + ribose-5-phosphate => AMP + PRPP | cytosol | 2.7.6.1 | - | -
rxn00777: D-Ribose-5-phosphate ketol-isomerase | ribose-5-phosphate <=> D-Ribulose5-phosphate | cytosol | 5.3.1.6 | - | -
rxn01116: D-Ribulose-5-phosphate 3-epimerase | D-Ribulose5-phosphate <=> D-Xylulose5-phosphate | cytosol | 5.1.3.1 | - | -
rxn00778: D-Ribose 1,5-phosphomutase | Ribose 1-phosphate <=> ribose-5-phosphate | cytosol | 5.4.2.2, 5.4.2.7 | - | -
rxn01123: ATP:2-dehydro-3-deoxy-D-gluconate 6-phosphotransferase | ATP + 2-keto-3-deoxygluconate => ADP + 2-Keto-3-deoxy-6-phosphogluconate | cytosol | 2.7.1.45 | - | -
rxn03884: 2-dehydro-3-deoxy-D-gluconate-6-phosphate | 2-Keto-3-deoxy-6-phosphogluconate <=> Pyruvate + Glyceraldehyde3-phosphate | cytosol | 4.1.2.14 | - | -
rxn01200: Sedoheptulose-7-phosphate:D-glyceraldehyde-3-phosphate | Glyceraldehyde3-phosphate + Sedoheptulose7-phosphate => ribose-5-phosphate + D-Xylulose5-phosphate | cytosol | 2.2.1.1 | - | -
rxn01987: Deoxyribokinase | ADP + deoxyribose-5-phosphate <=> ATP + Thyminose | cytosol | 2.7.1.15 | - | -